L-lysine biosynthesis via DAP pathway in Prosthecomicrobium pneumaticum

Class: Amino-acid biosynthesis. Proteins placed by automatic annotation (unreviewed entries).

Sub-pathway: (S)-tetrahydrodipicolinate from L-aspartate
Step 1 of 4: aspartate kinase (EC 2.7.2.4). Genes: GGQ63_001546 (A0A7W9CW81)
  L-aspartate + ATP = 4-phospho-L-aspartate + ADP [RHEA:23776]
Step 2 of 4: aspartate-semialdehyde dehydrogenase (EC 1.2.1.11). Genes: asd (GGQ63_002661, A0A7W9L2K7)
  L-aspartate 4-semialdehyde + phosphate + NADP(+) = 4-phospho-L-aspartate + NADPH + H(+) [RHEA:24284]
Step 3 of 4: 4-hydroxy-tetrahydrodipicolinate synthase (EC 4.3.3.7). Genes: dapA (GGQ63_000233, A0A7W9CSQ0)
  L-aspartate 4-semialdehyde + pyruvate = (2S,4S)-4-hydroxy-2,3,4,5-tetrahydrodipicolinate + H2O + H(+) [RHEA:34171]
Step 4 of 4: 4-hydroxy-tetrahydrodipicolinate reductase (EC 1.17.1.8). Genes: dapB (GGQ63_003139, A0A7W9FNS7)
  (S)-2,3,4,5-tetrahydrodipicolinate + NAD(+) + H2O = (2S,4S)-4-hydroxy-2,3,4,5-tetrahydrodipicolinate + NADH + H(+) [RHEA:35323]
  (S)-2,3,4,5-tetrahydrodipicolinate + NADP(+) + H2O = (2S,4S)-4-hydroxy-2,3,4,5-tetrahydrodipicolinate + NADPH + H(+) [RHEA:35331]

Sub-pathway: LL-2,6-diaminopimelate from (S)-tetrahydrodipicolinate (succinylase route)
Step 1 of 3: 2,3,4,5-tetrahydropyridine-2,6-dicarboxylate N-succinyltransferase (EC 2.3.1.117). Genes: dapD (GGQ63_002238, A0A7W9L230)
  (S)-2,3,4,5-tetrahydrodipicolinate + succinyl-CoA + H2O = (S)-2-succinylamino-6-oxoheptanedioate + CoA [RHEA:17325]
Step 3 of 3: succinyl-diaminopimelate desuccinylase (EC 3.5.1.18). Genes: dapE (GGQ63_002224, A0A7W9L241)
  N-succinyl-(2S,6S)-2,6-diaminopimelate + H2O = (2S,6S)-2,6-diaminopimelate + succinate [RHEA:22608]

Sub-pathway: DL-2,6-diaminopimelate from LL-2,6-diaminopimelate
Step 1 of 1: diaminopimelate epimerase (EC 5.1.1.7). Genes: dapF (GGQ63_002544, A0A7W9L2F4)
  (2S,6S)-2,6-diaminopimelate = meso-2,6-diaminopimelate [RHEA:15393]

Sub-pathway: L-lysine from DL-2,6-diaminopimelate
Step 1 of 1: diaminopimelate decarboxylase (EC 4.1.1.20). Genes: lysA (GGQ63_004056, A0A7W9L3W3)
  meso-2,6-diaminopimelate + H(+) = L-lysine + CO2 [RHEA:15101]
